Nitrogen metabolism - Acinetobacter guillouiae
KEGG pathway agu00910
Organism: Acinetobacter guillouiae (Prokaryotes > Bacteria > other Gammaproteobacteria > Acinetobacter)
Projected from a reference pathway through KEGG orthologs, so not all of it need apply to this organism.
Class: Metabolism > Energy metabolism

## Assimilatory nitrate reduction, nitrate => ammonia (module M00531, partly present)
(1) Nitrate <=> Nitrite. Nitrite + Acceptor + H2O <=> Nitrate + Reduced acceptor (R00798, EC 1.7.99.-). Catalysed by assimilatory nitrate reductase catalytic subunit: nasA (AS4_11730).
(2) Nitrite => Ammonia. Ammonia + 3 NAD+ + 2 H2O <=> Nitrite + 3 NADH + 3 H+ (R00787, EC 1.7.1.15, 1.7.1.4). Catalysed by nitrite reductase (NADH) large subunit: nasD (AS4_11710); nitrite reductase [NAD(P)H] large subunit: AS4_11720. Alternatively: Ammonia + 3 NADP+ + 2 H2O <=> Nitrite + 3 NADPH + 3 H+ (R00789, EC 1.7.1.4). Catalysed by nitrite reductase [NAD(P)H] large subunit: AS4_11720.

## Further reactions
  Ammonia => L-Glutamine. ATP + L-Glutamate + Ammonia <=> ADP + Orthophosphate + L-Glutamine (R00253, EC 6.3.1.2). Catalysed by glutamine synthetase: glnA (AS4_28450).
  L-Glutamate <=> Ammonia. L-Glutamate + NAD+ + H2O <=> 2-Oxoglutarate + Ammonia + NADH + H+ (R00243, EC 1.4.1.3). Catalysed by glutamate dehydrogenase (NAD(P)+): gdh (AS4_13810).
  L-Glutamate <=> Ammonia. L-Glutamate + NADP+ + H2O <=> 2-Oxoglutarate + Ammonia + NADPH + H+ (R00248, EC 1.4.1.13, 1.4.1.3, 1.4.1.4). Catalysed by glutamate dehydrogenase (NAD(P)+): gdh; glutamate dehydrogenase (NADP+): gdhA (AS4_31920); glutamate synthase (NADPH) large chain: gltB (AS4_40330); glutamate synthase (NADPH) small chain: gltD (AS4_40320).
  L-Glutamine => L-Glutamate. 2 L-Glutamate + NADP+ <=> L-Glutamine + 2-Oxoglutarate + NADPH + H+ (R00114, EC 1.4.1.13). Catalysed by glutamate synthase (NADPH) large chain: gltB; glutamate synthase (NADPH) small chain: gltD.
  CO2 => HCO3-. HCO3- + H+ <=> CO2 + H2O (R10092, EC 4.2.1.1). Catalysed by carbonic anhydrase: AS4_09590, AS4_30450; carbonic anhydrase: AS4_09820.
  2-Nitropropane => Nitrite. Ethylnitronate + Oxygen + Reduced FMN <=> Acetaldehyde + Nitrite + FMN + H2O (R00025, EC 1.13.12.16). Catalysed by nitronate monooxygenase: AS4_13550.
  Nitrile => Ammonia. Nitrile + 2 H2O <=> Carboxylate + Ammonia (R00540, EC 3.5.5.1). Catalysed by nitrilase: AS4_01230.

## Other genes on the map
  AS4_11700: MFS transporter, NNP family, nitrate/nitrite transporter [K02575]
